Pathway: Carbon fixation in photosynthetic organisms - Phenylobacterium parvum
KEGG pathway phb00710
Organism: Phenylobacterium parvum (Prokaryotes > Bacteria > Alphaproteobacteria > Phenylobacterium)
Genes are placed on KEGG's reference pathway by orthology. The organism may not use every step.
Only part of this genome's gene assignments is listed here.
Class: Metabolism > Energy metabolism

Reactions
* 3-Phospho-D-glycerate => 3-Phospho-D-glyceroyl phosphate. ATP + 3-Phospho-D-glycerate <=> ADP + 3-Phospho-D-glyceroyl phosphate (R01512, EC 2.7.2.3). Catalysed by phosphoglycerate kinase: pgk (HYN04_11365).
* 3-Phospho-D-glyceroyl phosphate => D-Glyceraldehyde 3-phosphate. D-Glyceraldehyde 3-phosphate + Orthophosphate + NAD+ <=> 3-Phospho-D-glyceroyl phosphate + NADH + H+ (R01061, EC 1.2.1.12). Catalysed by glyceraldehyde 3-phosphate dehydrogenase (phosphorylating): gap (HYN04_11370).
* D-Fructose 1,6-bisphosphate => D-Fructose 6-phosphate. D-Fructose 1,6-bisphosphate + H2O <=> D-Fructose 6-phosphate + Orthophosphate (R00762, EC 3.1.3.11). Catalysed by fructose-1,6-bisphosphatase II / sedoheptulose-1,7-bisphosphatase: glpX (HYN04_06375).
* D-Fructose 6-phosphate + D-Glyceraldehyde 3-phosphate <=> D-Erythrose 4-phosphate + D-Xylulose 5-phosphate (R01067, EC 2.2.1.1). Catalysed by transketolase: tkt (HYN04_11380).
* D-Erythrose 4-phosphate + D-Fructose 6-phosphate => Sedoheptulose 7-phosphate + D-Glyceraldehyde 3-phosphate. Sedoheptulose 7-phosphate + D-Glyceraldehyde 3-phosphate <=> D-Erythrose 4-phosphate + D-Fructose 6-phosphate (R08575, EC 2.2.1.2). Catalysed by transaldolase: fsa (HYN04_11860).
* Sedoheptulose 1,7-bisphosphate => Sedoheptulose 7-phosphate. Sedoheptulose 1,7-bisphosphate + H2O <=> Sedoheptulose 7-phosphate + Orthophosphate (R01845, EC 3.1.3.11, 3.1.3.37). Catalysed by fructose-1,6-bisphosphatase II / sedoheptulose-1,7-bisphosphatase: glpX.
* Sedoheptulose 7-phosphate + D-Glyceraldehyde 3-phosphate <=> D-Ribose 5-phosphate + D-Xylulose 5-phosphate (R01641, EC 2.2.1.1). Catalysed by transketolase: tkt.
* Oxaloacetate => (S)-Malate. (S)-Malate + NAD+ <=> Oxaloacetate + NADH + H+ (R00342, EC 1.1.1.37). Catalysed by malate dehydrogenase: HYN04_11910.
